# Photosynthesis > photophosphorylation > chlororespiration > non-heme diiron quinol oxidase (PTOX)

Organism: Durio zibethinus
Source: MapMan bin assignment (PLAZA 5.0)

Genes assigned to this bin (2):
- Duzib160G0919
- Duzib235G1273

Identifier: 1.1.8.2
Parent bin: Photosynthesis > photophosphorylation > chlororespiration
